# Galactose metabolism - Thermoclostridium stercorarium subsp. stercorarium DSM 8532
KEGG pathway css00052
Organism: Thermoclostridium stercorarium subsp. stercorarium DSM 8532 (Prokaryotes > Bacteria > Clostridia > Thermoclostridium)
Derived from the reference map by orthology, which does not show that the pathway is active here.
Class: Metabolism > Carbohydrate metabolism

## Galactose degradation, Leloir pathway, galactose => alpha-D-glucose-1P (module M00632, complete in this genome)
1) D-Galactose <=> alpha-D-Galactose (R10619, EC 5.1.3.3). Catalysed by aldose 1-epimerase: mro (Cst_c08470).
2) alpha-D-Galactose => alpha-D-Galactose 1-phosphate. ATP + alpha-D-Galactose <=> ADP + alpha-D-Galactose 1-phosphate (R01092, EC 2.7.1.6). Catalysed by galactokinase: galK (Cst_c22860).
3) alpha-D-Galactose 1-phosphate + UDP-glucose <=> UDP-alpha-D-galactose + D-Glucose 1-phosphate. UDP-glucose + alpha-D-Galactose 1-phosphate <=> D-Glucose 1-phosphate + UDP-alpha-D-galactose (R00955, EC 2.7.7.12). Catalysed by UDPglucose--hexose-1-phosphate uridylyltransferase: galT (Cst_c22870).
4) UDP-alpha-D-galactose <=> UDP-glucose. UDP-glucose <=> UDP-alpha-D-galactose (R00291, EC 5.1.3.2). Catalysed by UDP-glucose 4-epimerase: galE (Cst_c22850).

## Further reactions
* D-Tagatose 6-phosphate <=> D-Tagatose 1,6-bisphosphate. D-Tagatose 6-phosphate + ATP <=> D-Tagatose 1,6-bisphosphate + ADP (R03236, EC 2.7.1.11). Catalysed by 6-phosphofructokinase 1: pfkA (Cst_c14890); ATP-dependent phosphofructokinase / diphosphate-dependent phosphofructokinase: pfp (Cst_c06730), pfkA2 (Cst_c21270).
* D-Tagatose 6-phosphate <=> D-Tagatose 1,6-bisphosphate. CTP + D-Tagatose 6-phosphate <=> CDP + D-Tagatose 1,6-bisphosphate (R03237, EC 2.7.1.11). Catalysed by 6-phosphofructokinase 1: pfkA.
* D-Tagatose 6-phosphate <=> D-Tagatose 1,6-bisphosphate. UTP + D-Tagatose 6-phosphate <=> UDP + D-Tagatose 1,6-bisphosphate (R03238, EC 2.7.1.11). Catalysed by 6-phosphofructokinase 1: pfkA.
* D-Tagatose 6-phosphate <=> D-Tagatose 1,6-bisphosphate. ITP + D-Tagatose 6-phosphate <=> IDP + D-Tagatose 1,6-bisphosphate (R03239, EC 2.7.1.11). Catalysed by 6-phosphofructokinase 1: pfkA.
* Lactose => alpha-D-Glucose + D-Galactose. Lactose + H2O <=> alpha-D-Glucose + D-Galactose (R01678, EC 3.2.1.23). Catalysed by beta-galactosidase: lacZ3 (Cst_c09830), lacZ2 (Cst_c06190), lacZ1 (Cst_c02440).
* alpha-D-Glucose <=> alpha-D-Glucose 6-phosphate. ATP + alpha-D-Glucose <=> ADP + alpha-D-Glucose 6-phosphate (R01786, EC 2.7.1.2). Catalysed by glucokinase: glcK (Cst_c02940).
* Galactan => D-Galactose. Galactan + H2O <=> D-Galactose + Galactan (R01105, EC 3.2.1.23). Catalysed by beta-galactosidase: lacZ3, lacZ2, lacZ1.
* alpha-D-Galactosyl-(1->3)-1D-myo-inositol <=> D-Galactose + myo-Inositol. alpha-D-Galactosyl-(1->3)-1D-myo-inositol + H2O <=> myo-Inositol + D-Galactose (R01194, EC 3.2.1.22). Catalysed by alpha-galactosidase: agaR1 (Cst_c04430), agaR3 (Cst_c16450), Cst_c16870.
* Raffinose => Sucrose. Raffinose + H2O <=> D-Galactose + Sucrose (R01103, EC 3.2.1.22). Catalysed by alpha-galactosidase: agaR1, agaR3, Cst_c16870.
* Sucrose => D-Glucose + D-Fructose. Sucrose + H2O <=> D-Fructose + D-Glucose (R00801, EC 3.2.1.20). Catalysed by alpha-glucosidase: malZ (Cst_c09800).
* Melibiose => D-Galactose + D-Glucose. Melibiose + H2O <=> D-Galactose + D-Glucose (R01101, EC 3.2.1.22). Catalysed by alpha-galactosidase: agaR1, agaR3, Cst_c16870.
* Stachyose => D-Galactose + Raffinose. Stachyose + H2O <=> Raffinose + D-Galactose (R03634, EC 3.2.1.22). Catalysed by alpha-galactosidase: agaR1, agaR3, Cst_c16870.
* D-Gal alpha 1->6D-Gal alpha 1->6D-Glucose => Melibiose + D-Galactose. D-Gal alpha 1->6D-Gal alpha 1->6D-Glucose + H2O <=> D-Galactose + Melibiose (R05549, EC 3.2.1.22). Catalysed by alpha-galactosidase: agaR1, agaR3, Cst_c16870.
* D-Glucose 1-phosphate <=> UDP-glucose. UTP + D-Glucose 1-phosphate <=> Diphosphate + UDP-glucose (R00289, EC 2.7.7.9). Catalysed by UTP--glucose-1-phosphate uridylyltransferase: gtaB (Cst_c03280).
* D-Glucose 1-phosphate <=> alpha-D-Glucose 6-phosphate (R00959, EC 5.4.2.2). Catalysed by phosphoglucomutase: pgcA (Cst_c14620).
* 3-beta-D-Galactosyl-sn-glycerol <=> Glycerol + D-Galactose. 3-beta-D-Galactosyl-sn-glycerol + H2O <=> D-Galactose + Glycerol (R01104, EC 3.2.1.22). Catalysed by alpha-galactosidase: agaR1, agaR3, Cst_c16870.
* Epimelibiose <=> D-Mannose + D-Galactose. Epimelibiose + H2O <=> D-Mannose + D-Galactose (R01329, EC 3.2.1.22). Catalysed by alpha-galactosidase: agaR1, agaR3, Cst_c16870.
* Melibiitol <=> D-Sorbitol + D-Galactose. Melibiitol + H2O <=> D-Sorbitol + D-Galactose (R02926, EC 3.2.1.22). Catalysed by alpha-galactosidase: agaR1, agaR3, Cst_c16870.

## Modules complete in this genome
* Galactose degradation, Leloir pathway, galactose => alpha-D-glucose-1P (M00632)
* UDP-Gal biosynthesis, Gal => UDP-Gal (M00554)
